Dilated cardiomyopathy - Moschus berezovskii (Chinese forest musk deer)
KEGG pathway mbez05414
Organism: Moschus berezovskii (Chinese forest musk deer) (Eukaryotes > Animals > Mammals > Artiodactyla)
Projected from a reference pathway through KEGG orthologs, so not all of it need apply to this organism.
Class: Human Diseases > Cardiovascular disease

Dilated cardiomyopathy (DCM) is a heart muscle disease characterised by dilation and impaired contraction of the left or both ventricles that results in progressive heart failure and sudden cardiac death from ventricular arrhythmia. Genetically inherited forms of DCM ("familial" DCM) have been identified in 25-35% of patients presenting with this disease, and the inherited gene defects are an important cause of "familial" DCM. The pathophysiology may be separated into two categories: defects in force generation and defects in force transmission. In cases where an underlying pathology cannot be identified, the patient is diagnosed with an "idiopathic" DCM. Current hypotheses regarding causes of "idiopathic" DCM focus on myocarditis induced by enterovirus and subsequent autoimmune myocardium impairments. Antibodies to the beta1-adrenergic receptor (beta1AR), which are detected in a substantial number of patients with "idiopathic" DCM, may increase the concentration of intracellular cAMP and intracellular Ca2+, a condition often leading to a transient hyper-performance of the heart followed by depressed heart function and heart failure.

Interactions and regulation (reference wiring, genes placed by orthology):
  LAMA1/LAMA2 binds DAG1.
  DAG1 binds DAG1.
  DAG1 binds DMD and the complex of SGCD + SGCG/SGCZ + SGCB + SGCA/SGCE.
  DMD binds ACTG1/ACTB.
  The complex of ITGA1 group (ITGA1, ITGA2, ITGA2B, ITGA3, ITGA4, ITGA5, ITGA6, ITGA7, ITGA8, ITGA9, ITGA10, ITGA11, ITGAV) + ITGB1 group (ITGB1, ITGB3, ITGB4, ITGB5, ITGB6, ITGB7, ITGB8) binds ACTG1/ACTB.
  SSPN binds the complex of SGCD + SGCG/SGCZ + SGCB + SGCA/SGCE.
  CAV3 binds NOS1.
  NOS1 binds the complex of SNTA1/SNTB2/SNTB1 + DTNA + DMD.
  ADRB1 activates GNAS/129561531 [GNAS].
  GNAS/129561531 [GNAS] activates ADCY1 group (ADCY1, ADCY2, ADCY3, ADCY4, ADCY5, ADCY6, ADCY7, ADCY8, ADCY9).
  ADCY1 group activates 3',5'-Cyclic AMP.
  3',5'-Cyclic AMP activates PRKACB/PRKACA.
  PRKACB/PRKACA activates CACNA1C group (CACNA1C, CACNA1D, CACNA1F, CACNA1S, CACNB1, CACNB2, CACNB3, CACNB4, CACNA2D1, CACNA2D2, CACNA2D3, CACNA2D4, CACNG1, CACNG2, CACNG3, CACNG4, CACNG5, CACNG6, CACNG7, CACNG8) and RYR2 by phosphorylation.
  TNNC1 binds TNNI3 and TNNT2.
  TNNT2 binds TNNI3 and TPM1 group (TPM1, TPM2, TPM3, TPM4, 129558076 [TPM1], 129548206 [TPM3], 129562093 [TPM3]).
  TNNI3 binds ACTC1.
  ACTC1 binds TPM1 group and 129562627 [MYH6_7]/129562937 [MYH6_7].
  129562627 [MYH6_7]/129562937 [MYH6_7] binds MYL3 and MYL2.
  MYBPC3 binds 129562627 [MYH6_7]/129562937 [MYH6_7].

Genes:
  TNF (129543262): tumor necrosis factor isoform X1 [K03156]
  ADRB1 (129555333): beta-1 adrenergic receptor [K04141]
  PRKACB (129540637): cAMP-dependent protein kinase catalytic subunit beta isoform X1 [K04345; EC 2.7.11.11]
  PRKACA (129558401): cAMP-dependent protein kinase catalytic subunit alpha isoform X1 [K04345; EC 2.7.11.11]
  GNAS (129561499): guanine nucleotide-binding protein G(s) subunit alpha isoforms short isoform X1 [K04632]
  129561531: neuroendocrine secretory protein 55 [K04632]
  CACNA1C (129535727): voltage-dependent L-type calcium channel subunit alpha-1C [K04850]
  CACNA1D (129547932): voltage-dependent L-type calcium channel subunit alpha-1D isoform X1 [K04851]
  CACNA1F (129564275): voltage-dependent L-type calcium channel subunit alpha-1F [K04853]
  CACNA1S (129551192): voltage-dependent L-type calcium channel subunit alpha-1S [K04857]
  CACNA2D1 (129552334): voltage-dependent calcium channel subunit alpha-2/delta-1 isoform X1 [K04858]
  CACNA2D2 (129547871): voltage-dependent calcium channel subunit alpha-2/delta-2 [K04859]
  CACNA2D3 (129547938): voltage-dependent calcium channel subunit alpha-2/delta-3 [K04860]
  CACNA2D4 (129536148): voltage-dependent calcium channel subunit alpha-2/delta-4 [K04861]
  CACNB1 (129544343): voltage-dependent L-type calcium channel subunit beta-1 isoform X1 [K04862]
  CACNB2 (129558402): voltage-dependent L-type calcium channel subunit beta-2 isoform X1 [K04863]
  CACNB3 (129536036): voltage-dependent L-type calcium channel subunit beta-3 isoform X1 [K04864]
  CACNB4 (129538305): voltage-dependent L-type calcium channel subunit beta-4 [K04865]
  CACNG1 (129544794): voltage-dependent calcium channel gamma-1 subunit [K04866]
  CACNG2 (129536884): voltage-dependent calcium channel gamma-2 subunit [K04867]
  CACNG3 (129545111): voltage-dependent calcium channel gamma-3 subunit [K04868]
  CACNG4 (129538179): voltage-dependent calcium channel gamma-4 subunit [K04869]
  CACNG5 (129538172): voltage-dependent calcium channel gamma-5 subunit [K04870]
  CACNG6 (129546398): voltage-dependent calcium channel gamma-6 subunit isoform X1 [K04871]
  CACNG7 (129546399): voltage-dependent calcium channel gamma-7 subunit [K04872]
  CACNG8 (129546162): voltage-dependent calcium channel gamma-8 subunit [K04873]
  RYR2 (129555843): ryanodine receptor 2 [K04962]
  IGF1 (129535856): insulin-like growth factor I isoform X1 [K05459]
  LAMA1 (129549633): LOW QUALITY PROTEIN: laminin subunit alpha-1 [K05637]
  LAMA2 (129561261): laminin subunit alpha-2 [K05637]
  ACTG1 (129544620): actin, cytoplasmic 2 [K05692]
  ACTB (129545772): actin, cytoplasmic 1 [K05692]
  ITGB1 (129557511): integrin beta-1 isoform X1 [K05719]
  SLC8A1 (129539073): solute carrier family 8 (sodium/calcium exchanger) [K05849]
  SLC8A2 (129546193): solute carrier family 8 (sodium/calcium exchanger) [K05849]
  SLC8A3 (129562740): solute carrier family 8 (sodium/calcium exchanger) [K05849]
  ATP2A3 (129541748): sarcoplasmic/endoplasmic reticulum calcium ATPase 3 isoform X1 [K05853; EC 7.2.2.10]
  ATP2A2 (129542629): sarcoplasmic/endoplasmic reticulum calcium ATPase 2 isoform X1 [K05853; EC 7.2.2.10]
  ATP2A1 (129545483): sarcoplasmic/endoplasmic reticulum calcium ATPase 1 [K05853; EC 7.2.2.10]
  TNNC1 (129547910): troponin C, slow skeletal and cardiac muscles [K05865]
  DAG1 (129547840): dystroglycan 1 isoform X1 [K06265]
  ITGA2B (129544490): integrin alpha-IIb isoform X1 [K06476]
  ITGA1 (129553271): integrin alpha-1 [K06480]
  ITGA2 (129553269): integrin alpha-2 isoform X1 [K06481]
  ITGA3 (129544270): integrin alpha-3 [K06482]
  ITGA4 (129538089): integrin alpha-4 [K06483]
  ITGA5 (129535852): integrin alpha-5 [K06484]
  ITGA6 (129538654): integrin alpha-6 isoform X1 [K06485]
  ITGAV (129538673): integrin alpha-V isoform X1 [K06487]
  ITGB3 (129544525): LOW QUALITY PROTEIN: integrin beta-3 [K06493]
  ITGB4 (129544714): integrin beta-4 isoform X1 [K06525]
  ITGA7 (129535732): integrin alpha-7 isoform X1 [K06583]
  ITGA8 (129558269): integrin alpha-8 isoform X1 [K06584]
  ITGA9 (129548149): integrin alpha-9 [K06585]
  ITGA10 (129540534): integrin alpha-10 isoform X1 [K06586]
  ITGA11 (129563190): integrin alpha-11 [K06587]
  ITGB5 (129537587): integrin beta-5 [K06588]
  ITGB6 (129538496): integrin beta-6 isoform X1 [K06589]
  ITGB7 (129537242): LOW QUALITY PROTEIN: integrin beta-7 [K06590]
  ITGB8 (129552289): integrin beta-8 isoform X1 [K06591]
  DES (129537919): desmin [K07610]
  ADCY1 (129552085): adenylate cyclase type 1 [K08041; EC 4.6.1.1]
  ADCY2 (129553378): adenylate cyclase type 2 [K08042; EC 4.6.1.1]
  ADCY3 (129539229): adenylate cyclase type 3 [K08043; EC 4.6.1.1]
  ADCY4 (129562463): adenylate cyclase type 4 [K08044; EC 4.6.1.1]
  ADCY5 (129536585): adenylate cyclase type 5 [K08045; EC 4.6.1.1]
  ADCY6 (129535859): adenylate cyclase type 6 isoform X1 [K08046; EC 4.6.1.1]
  ADCY7 (129547117): adenylate cyclase type 7 isoform X1 [K08047; EC 4.6.1.1]
  ADCY8 (129560440): adenylate cyclase type 8 [K08048; EC 4.6.1.1]
  ADCY9 (129545325): adenylate cyclase type 9 [K08049; EC 4.6.1.1]
  TPM3 (129541774): tropomyosin alpha-3 chain isoform X1 [K09290]
  129548206: tropomyosin alpha-3 chain-like [K09290]
  129562093: tropomyosin alpha-3 chain [K09290]
  AGT (129555920): angiotensinogen isoform X1 [K09821]
  MYL2 (129542695): myosin regulatory light chain 2, ventricular/cardiac muscle isoform [K10351]
  DMD (129534926): dystrophin isoform X1 [K10366]
  129558076: tropomyosin alpha-3 chain-like [K10373]
  TPM1 (129563230): tropomyosin alpha-1 chain isoform X1 [K10373]
  TPM2 (129556797): tropomyosin beta chain isoform X1 [K10374]
  TPM4 (129558205): tropomyosin alpha-4 chain isoform X1 [K10375]
  TNNI3 (129546031): troponin I, cardiac muscle [K12044]
  TNNT2 (129551805): troponin T, cardiac muscle [K12045]
  ACTC1 (129563178): actin, alpha cardiac muscle 1 [K12314]
  SGCD (129558229): delta-sarcoglycan [K12563]
  SGCG (129556387): gamma-sarcoglycan [K12564]
  SGCA (129544267): alpha-sarcoglycan [K12565]
  SGCB (129561900): beta-sarcoglycan [K12566]
  129537928: titin-like [K12567; EC 2.7.11.1]
  TTN (129538512): LOW QUALITY PROTEIN: titin [K12567; EC 2.7.11.1]
  MYBPC3 (129554819): myosin-binding protein C, cardiac-type [K12568]
  EMD (129534902): emerin [K12569]
  LMNA (129540725): lamin [K12641]
  MYL3 (129547771): myosin light chain 3 [K12749]
  CAV3 (129548045): caveolin-3 [K12959]
  NOS1 (129542907): nitric oxide synthase, brain isoform X1 [K13240; EC 1.14.13.39]
  TGFB1 (129546785): transforming growth factor beta-1 proprotein isoform X1 [K13375]
  TGFB2 (129551685): transforming growth factor beta-2 proprotein isoform X1 [K13376]
  TGFB3 (129562431): transforming growth factor beta-3 proprotein [K13377]
  129562627: myosin-7 [K17751]
  129562937: myosin-6 [K17751]
  SSPN (129536090): sarcospan [K22194]
  SNTA1 (129562462): alpha-syntrophin [K24063]
  SNTB2 (129546960): beta-syntrophin [K24064]
  SNTB1 (129559896): beta-syntrophin [K24064]
  DTNA (129549695): dystrobrevin alpha [K26998]
  SGCE (129552230): epsilon-sarcoglycan [K27061]
  SGCZ (129549351): zeta-sarcoglycan [K27062]
